Pathway: Riboflavin metabolism - Ailuropoda melanoleuca (giant panda)
KEGG pathway aml00740
Organism: Ailuropoda melanoleuca (giant panda) (Eukaryotes > Animals > Mammals > Carnivora)
Derived from the reference map by orthology, which does not show that the pathway is active here.
Class: Metabolism > Metabolism of cofactors and vitamins

Reactions
Riboflavin => FMN. ATP + Riboflavin <=> ADP + FMN (R00549, EC 2.7.1.26). Catalysed by riboflavin kinase: RFK (100482275).
FMN => Riboflavin. FMN + H2O <=> Riboflavin + Orthophosphate (R00548, EC 3.1.3.2). Catalysed by tartrate-resistant acid phosphatase type 5: ACP5 (100476360); low molecular weight phosphotyrosine protein phosphatase: ACP1 (100483120); lysosomal acid phosphatase: ACP3 (100478942), ACP4 (100466477), ACP2 (100474295).
Riboflavin => Reduced riboflavin. Reduced riboflavin + NADP+ <=> Riboflavin + NADPH + H+ (R05707, EC 1.5.1.30). Catalysed by biliverdin reductase / flavin reductase: BLVRB (100467254).
FAD => FMN. FAD + H2O <=> AMP + FMN (R00160, EC 3.6.1.9). Catalysed by ectonucleotide pyrophosphatase/phosphodiesterase family member 1/3: ENPP3 (100463837), ENPP1 (100466346).
FAD => FADH2. FAD + NADPH + H+ <=> FADH2 + NADP+ (R09520, EC 1.5.1.30). Catalysed by biliverdin reductase / flavin reductase: BLVRB.

Other genes on the map
ACP6 (100481519): lysophosphatidic acid phosphatase type 6-like [K14395; EC 3.1.3.2]
TYR (100475022): tyrosinase-like [K00505; EC 1.14.18.1]

Compounds on the reference map, across all species
FAD; GTP; FMN; D-Ribulose 5-phosphate; Dimethylallyl diphosphate; Riboflavin; Ribitol; Reduced riboflavin; 5-Amino-6-(5'-phosphoribosylamino)uracil; 2,5-Diamino-6-(5-phospho-D-ribosylamino)pyrimidin-4(3H)-one; FADH2; Prenol; Lumichrome; Reduced FMN; Dimethylbenzimidazole; 6,7-Dimethyl-8-(D-ribityl)lumazine; 5-Amino-6-(5'-phospho-D-ribitylamino)uracil; 5-Amino-6-(1-D-ribitylamino)uracil; 7-Hydroxy-6-methyl-8-ribityllumazine; L-3,4-Dihydroxybutan-2-one 4-phosphate; 2-Amino-5-formylamino-6-(5-phospho-D-ribosylamino)pyrimidin-4(3H)-one; 2,5-Diamino-6-(5-phospho-D-ribitylamino)pyrimidin-4(3H)-one; Dimethylallyl phosphate; Prenylated FMNH2

Related pathways
Pentose phosphate pathway; Pentose and glucuronate interconversions; Purine metabolism; Porphyrin metabolism; Terpenoid backbone biosynthesis
